Type II secretion/Type IV pili in Parasphingopyxis algicola JCM 31719

Genome GCF_013378075.1 (Alphaproteobacteria); 10 of 27 orthologous groups present.

- GspC, Type II secretion system/type IV pili GspC/PulC/PilP protein, contains PDZ domain (COG3031): HFP57_RS01745 (WP_176868151.1, 289 aa), HFP57_RS07150 (WP_176869141.1, 260 aa)
- GspD, Type II/type III secretion systems/type IV pilus secretin GspD/PulD/PilQ/YscC/InvG/EscC/HrcC,GspD/ SctC family (COG1450): HFP57_RS01750 (WP_176868152.1, 711 aa)
- GspE, Type II secretion system/type IV pilus assembly ATPase GspE/PulE/PilB (COG2804): HFP57_RS01755 (WP_246263696.1, 493 aa)
- GspF, Type II secretion system/type IV pilus membrane platform protein GspF/PulF/PilC (COG1459): HFP57_RS01760 (WP_176868154.1, 413 aa)
- GspN, Type II secretion system protein GspN/PulN (COG6001): HFP57_RS01800 (WP_176868161.1, 242 aa)
- GspO, Type II secretion system/type IV prepilin peptidase GspO/PulO/PilD (COG1989): HFP57_RS01740 (WP_176868150.1, 274 aa)
- GspO, Type II secretion system/type IV prepilin peptidase GspO/PulO/PilD (COG2165): HFP57_RS01765 (WP_176868155.1, 155 aa), HFP57_RS01770 (WP_246263250.1, 151 aa)
- PulJ, Type II secretion system protein PulJ/XcpW (COG4795): HFP57_RS01780 (WP_176868158.1, 200 aa)
- PilF, Type IV pilus assembly pilotin PilF, contains TPR repeats (COG3063): HFP57_RS03110 (WP_246263299.1, 185 aa), HFP57_RS04110 (WP_176868604.1, 188 aa), HFP57_RS05825 (WP_176868904.1, 494 aa), HFP57_RS09470 (WP_176869538.1, 524 aa), HFP57_RS10200 (WP_176869667.1, 521 aa), HFP57_RS11015 (WP_176869810.1, 480 aa), HFP57_RS11420 (WP_176869882.1, 292 aa)
- PilV, Type IV pilus minor pilin/pseudopilin PilV (COG4967): HFP57_RS01775 (WP_246263251.1, 120 aa)
Not found in this genome: EpsS (COG6003), FimT (COG4970), GspL (COG4972), GspM (COG3166), GspS (COG6002), ComE (COG4796), PilO (COG3167), FimV (COG3170), PilA (COG4969), PilE (COG4968), PilJ (COG6004), PilT (COG2805), PilW (COG4966), PilX (COG4726), PilY1 (COG3419), PilX2 (COG6006), PilY2 (COG6005)
